UDP-alpha-D-glucuronate biosynthesis in Rhizorhapis suberifaciens

Class: Nucleotide-sugar biosynthesis. Proteins placed by automatic annotation (unreviewed entries).

Sub-pathway: UDP-alpha-D-glucuronate from UDP-alpha-D-glucose
Step 1 of 1: UDP-glucose 6-dehydrogenase (EC 1.1.1.22). Genes: HNQ99_000495 (A0A840HRF1)
  UDP-alpha-D-glucose + 2 NAD(+) + H2O = UDP-alpha-D-glucuronate + 2 NADH + 3 H(+) [RHEA:23596]
